Protein processing in endoplasmic reticulum - Thermobacillus composti
KEGG pathway tco04141
Organism: Thermobacillus composti (Prokaryotes > Bacteria > Bacilli > Thermobacillus)
Genes are placed on KEGG's reference pathway by orthology. The organism may not use every step.
Class: Genetic Information Processing > Folding, sorting and degradation

[Genes]
- Theco_0819: molecular chaperone of HSP90 family [K04079]
- Theco_1678: molecular chaperone (small heat shock protein) [K13993]
